Reactions with no subsystem in Halanaeroarchaeum sulfurireducens
Subsystem of KBase model GCF_001305655.1, a genome-scale metabolic model of Halanaeroarchaeum sulfurireducens. It holds 141 reactions and 63 genes.

1. citrate hydroxymutase, EC 4.2.1.3
   Citrate ⇌ Isocitrate  (cytosol)
   Genes: acnA [HLASA_RS01215]

2. DNA replication
   → DNA replication  (cytosol)
   Genes: gyrB [HLASA_RS07250] and gyrA [HLASA_RS07245] and ligA [HLASA_RS07280] and HLASA_RS03145 and ligA [HLASA_RS10700] and smc [HLASA_RS03150] and HLASA_RS03170 and dnaG [HLASA_RS08975]

3. GramNegativeBiomass auto biomass
   35.5403 H2O + 40.1102 ATP + 0.00309647 NAD + 0.00309647 NADP + 0.00309647 CoA + 0.00309647 FAD + 0.00309647 Pyridoxal phosphate + 0.00309647 S-Adenosyl-L-methionine + 0.219088 L-Glutamate + 0.00309647 Heme + 0.00309647 Mn2+ + 0.50987 Glycine + 0.00309647 Zn2+ + 0.427934 L-Alanine + 0.135407 GTP + 0.285438 L-Lysine + 0.200831 L-Aspartate + 0.00309647 GSH + 0.00309647 Sulfate + 0.246697 L-Arginine + 0.0841036 CTP + 0.219088 L-Glutamine + 0.179456 L-Serine + 0.00309647 TPP + 0.00309647 Cu2+ + 0.127801 L-Methionine + 0.0908319 UTP + 0.00309647 Ca2+ + 0.0472019 L-Tryptophan + 0.154519 L-Phenylalanine + 0.120677 L-Tyrosine + 0.0761465 L-Cysteine + 0.00309647 Tetrahydrofolate + 0.00309647 Cl- + 0.375389 L-Leucine + 0.0119178 dATP + 0.00309647 Putrescine + 0.0792636 L-Histidine + 0.184355 L-Proline + 0.200831 L-Asparagine + 0.00309647 Co2+ + 0.352233 L-Valine + 0.211073 L-Threonine + 0.00309647 Calomide + 0.00309647 10-Formyltetrahydrofolate + 0.00309647 K+ + 0.00309647 Riboflavin + 0.0201193 dGTP + 0.00309647 Mg + 0.00309647 Spermidine + 0.241799 L-Isoleucine + 0.00309647 5-Methyltetrahydrofolate + 0.0201193 dCTP + 0.0119178 TTP + 0.00309647 Siroheme + 0.0250106 Bactoprenyl diphosphate + 0.00309647 Fe2+ + 0.00309647 fe3 + 0.00309647 ACP + 0.00309647 2-Demethylmenaquinone 8 + 0.0250106 core oligosaccharide lipid A + 0.00309647 Menaquinone 8 + 0.010648 phosphatidylethanolamine dioctadecanoyl + 0.010648 Phosphatidylglycerol dioctadecanoyl + 0.00309647 Ubiquinone-8 + 0.0250106 Peptidoglycan polymer (n subunits) + 0.010648 Diisoheptadecanoylphosphatidylethanolamine + 0.010648 Dianteisoheptadecanoylphosphatidylethanolamine + 0.010648 Diisoheptadecanoylphosphatidylglycerol + 0.010648 Dianteisoheptadecanoylphosphatidylglycerol + 0.010648 Stearoylcardiolipin (B. subtilis) + 0.010648 Isoheptadecanoylcardiolipin (B. subtilis) + 0.010648 Anteisoheptadecanoylcardiolipin (B. subtilis) + Protein biosynthesis + DNA replication + RNA transcription → 40 ADP + 39.9969 Phosphate + 0.484592 PPi + 40 H+ + 0.00309647 Dimethylbenzimidazole + 0.00309647 Cobinamide + Biomass + 0.00309647 apo-ACP + 0.0250106 Peptidoglycan polymer (n-1 subunits)  (cytosol)

4. Peptidoglycan subunit synthesis
   Undecaprenyl-diphospho-N-acetylmuramoyl--N-acetylglucosamine-L-ala-D-glu-meso-2-6-diaminopimeloyl-D-ala-D-ala + Peptidoglycan polymer (n-1 subunits) → Bactoprenyl diphosphate + Peptidoglycan polymer (n subunits)  (cytosol)

5. isohexadecanoyl-CDPdiacylglycerol-serine O-phosphatidyltransferase, EC 2.7.8.8
   L-Serine + CDP-1,2-diisohexadecanoylglycerol → CMP + 2 H+ + Diisohexadecanoylphosphatidylserine  (cytosol)
   Genes: HLASA_RS05580

6. isohexadecanoyl-phosphatidylserine decarboxylase, EC 4.1.1.65
   2 H+ + Diisohexadecanoylphosphatidylserine ⇌ CO2 + Diisohexadecanoylphosphatidylethanolamine  (cytosol)
   Genes: HLASA_RS10320

7. aminopeptidase, EC 3.4.13.18
   H2O + gly-asp-L ⇌ Glycine + L-Aspartate  (cytosol)
   Genes: map [HLASA_RS09300]

8. Gly-Phe aminopeptidase, EC 3.4.11.2
   H2O + Gly-Phe ⇌ Glycine + L-Phenylalanine  (cytosol)
   Genes: map [HLASA_RS09300]

9. aminopeptidase, EC 3.4.13.18
   H2O + L-alanylglycine ⇌ Glycine + L-Alanine  (cytosol)
   Genes: map [HLASA_RS09300]

10. Gly-Try aminopeptidase, EC 3.4.11.2
   H2O + Gly-Tyr ⇌ Glycine + L-Tyrosine  (cytosol)
   Genes: map [HLASA_RS09300]

11. aminopeptidase, EC 3.4.13.18
   H2O + Gly-Gln ⇌ Glycine + L-Glutamine  (cytosol)
   Genes: map [HLASA_RS09300]

12. Gly-Cys aminopeptidase, EC 3.4.11.2
   H2O + Gly-Cys ⇌ Glycine + L-Cysteine  (cytosol)
   Genes: map [HLASA_RS09300]

13. methionyl aminopeptidase
   H2O + gly-glu-L ⇌ L-Glutamate + Glycine  (cytosol)
   Genes: map [HLASA_RS09300]

14. methionyl aminopeptidase
   H2O + ala-L-glu-L ⇌ L-Glutamate + L-Alanine  (cytosol)
   Genes: map [HLASA_RS09300]

15. 4-Hydroxy-L-glutamate:2-oxoglutarate aminotransferase, EC 2.6.1.23
   2-Oxoglutarate + 4-Hydroxy-L-glutamate ⇌ L-Glutamate + 4-Hydroxy-2-oxoglutarate  (cytosol)
   Genes: HLASA_RS03710 and HLASA_RS05990 and HLASA_RS10695 and HLASA_RS08925 and HLASA_RS02675 and HLASA_RS03245 and HLASA_RS07120

16. methionyl aminopeptidase
   H2O + ala-L-Thr-L ⇌ L-Alanine + L-Threonine  (cytosol)
   Genes: map [HLASA_RS09300]

17. aminopeptidase, EC 3.4.13.18
   H2O + Ala-Gln ⇌ L-Alanine + L-Glutamine  (cytosol)
   Genes: map [HLASA_RS09300]

18. aminopeptidase, EC 3.4.13.18
   H2O + ala-L-asp-L ⇌ L-Alanine + L-Aspartate  (cytosol)
   Genes: map [HLASA_RS09300]

19. aminopeptidase, EC 3.4.13.18
   H2O + Ala-His ⇌ L-Alanine + L-Histidine  (cytosol)
   Genes: map [HLASA_RS09300]

20. methionyl aminopeptidase
   H2O + H+ + met-L-ala-L ⇌ L-Alanine + L-Methionine  (cytosol)
   Genes: map [HLASA_RS09300]

21. aminopeptidase, EC 3.4.13.18
   H2O + Gly-Met ⇌ Glycine + L-Methionine  (cytosol)
   Genes: map [HLASA_RS09300]

22. Gly-Leu aminopeptidase, EC 3.4.11.2
   H2O + Gly-Leu ⇌ Glycine + L-Leucine  (cytosol)
   Genes: map [HLASA_RS09300]

23. methionyl aminopeptidase
   H2O + gly-asn-L ⇌ Glycine + L-Asparagine  (cytosol)
   Genes: map [HLASA_RS09300]

24. isopentadecanoyl-CDPdiacylglycerol:sn-glycerol-3-phosphate 3-phosphatidyltransferase, EC 2.7.8.5
   Glycerol-3-phosphate + CDP-1,2-diisopentadecanoylglycerol ⇌ CMP + Diisopentadecanoylphosphatidylglycerophosphate  (cytosol)
   Genes: HLASA_RS07495

25. isotetradecanoyl-CDPdiacylglycerol-serine O-phosphatidyltransferase, EC 2.7.8.8
   L-Serine + CDP-1,2-diisotetradecanoylglycerol → CMP + 2 H+ + Diisotetradecanoylphosphatidylserine  (cytosol)
   Genes: HLASA_RS05580

26. isotetradecanoyl-phosphatidylserine decarboxylase, EC 4.1.1.65
   2 H+ + Diisotetradecanoylphosphatidylserine ⇌ CO2 + Diisotetradecanoylphosphatidylethanolamine  (cytosol)
   Genes: HLASA_RS10320

27. anteisopentadecanoyl-CDPdiacylglycerol-serine O-phosphatidyltransferase, EC 2.7.8.8
   L-Serine + CDP-1,2-dianteisopentadecanoylglycerol → CMP + 2 H+ + Dianteisopentadecanoylphosphatidylserine  (cytosol)
   Genes: HLASA_RS05580

28. anteisopentadecanoyl-phosphatidylserine decarboxylase, EC 4.1.1.65
   2 H+ + Dianteisopentadecanoylphosphatidylserine ⇌ CO2 + Dianteisopentadecanoylphosphatidylethanolamine  (cytosol)
   Genes: HLASA_RS10320

29. 8-methyl-3-oxo-nonanoyl-ACP:NADP+ oxidoreductase, EC 1.1.1.0
   NADPH + H+ + 8-methyl-3-oxo-nonanoyl-ACP ⇌ NADP + 8-methyl-3-hydroxy-nonanoyl-ACP  (cytosol)
   Genes: HLASA_RS04965 and HLASA_RS10385 and HLASA_RS06645 and HLASA_RS07535

30. NAD kinase (dTTP), EC 2.7.1.23
   NAD + TTP ⇌ NADP + H+ + dTDP  (cytosol)
   Genes: HLASA_RS09370

31. methionyl aminopeptidase
   H2O + gly-pro-L → Glycine + L-Proline  (cytosol)
   Genes: map [HLASA_RS09300]

32. 3-Hydroxyoctodecanoyl-ACP:NADP+ oxidoreductase, EC 1.1.1.0
   NADPH + H+ + 3-Oxooctodecanoyl-ACP ⇌ NADP + 3-Hydroxyoctodecanoyl-ACP  (cytosol)
   Genes: HLASA_RS04965 and HLASA_RS10385 and HLASA_RS06645 and HLASA_RS07535

33. anteisopentadecanoyl-CDPdiacylglycerol:sn-glycerol-3-phosphate 3-phosphatidyltransferase, EC 2.7.8.5
   Glycerol-3-phosphate + CDP-1,2-dianteisopentadecanoylglycerol ⇌ CMP + Dianteisopentadecanoylphosphatidylglycerophosphate  (cytosol)
   Genes: HLASA_RS07495

34. pyruvate ferredoxin oxidoreductase, EC 1.2.7.1
   CO2 + Acetyl-CoA + H+ + Reducedferredoxin ⇌ CoA + Pyruvate + Oxidizedferredoxin  (cytosol)
   Genes: HLASA_RS02400 or HLASA_RS02385 or HLASA_RS02390 or HLASA_RS02395

35. 2-Acetolactate pyruvate-lyase (carboxylating), EC 2.2.1.6
   TPP + ALCTT ⇌ Pyruvate + 2-Hydroxyethyl-ThPP  (cytosol)
   Genes: ilvN [HLASA_RS09010]

36. (S)-2-Aceto-2-hydroxybutanoate pyruvate-lyase (carboxylating), EC 2.2.1.6
   2-Oxobutyrate + 2-Hydroxyethyl-ThPP ⇌ TPP + 2-Aceto-2-hydroxybutanoate  (cytosol)
   Genes: ilvN [HLASA_RS09010]

37. NCAIR synthetase and NCAIR mutase
   ATP + H2CO3 + AIR → ADP + Phosphate + H+ + 5'-Phosphoribosyl-4-carboxy-5-aminoimidazole  (cytosol)
   Genes: HLASA_RS05975 and purE [HLASA_RS05970]

38. 4-methyl-3-oxo-pentanoyl-ACP:NADP+ oxidoreductase, EC 1.1.1.0
   NADPH + H+ + 4-methyl-3-oxo-pentanoyl-ACP ⇌ NADP + 4-methyl-3-hydroxy-pentanoyl-ACP  (cytosol)
   Genes: HLASA_RS04965 and HLASA_RS10385 and HLASA_RS06645 and HLASA_RS07535

39. 10-methyl-3-oxo-undecanoyl-ACP:NADP+ oxidoreductase, EC 1.1.1.0
   NADPH + H+ + 10-methyl-3-oxo-undecanoyl-ACP ⇌ NADP + 10-methyl-3-hydroxy-undecanoyl-ACP  (cytosol)
   Genes: HLASA_RS04965 and HLASA_RS10385 and HLASA_RS06645 and HLASA_RS07535

40. 4-amino-5-hydroxymethyl-2-methylpyrimidine synthetase
   H2O + AIR ⇌ 0.5 O2 + Phosphate + H+ + Glycolaldehyde + Toxopyrimidine  (cytosol)
   Genes: thiC [HLASA_RS10075]

41. Ethanolamine:oxygen oxidoreductase (deaminating), EC 1.4.3.8
   NH3 + H2O2 + Glycolaldehyde → H2O + O2 + Aminoethanol  (cytosol)

42. Acetyl-CoA:carbon-dioxide ligase (ADP-forming), EC 6.4.1.2
   Acetyl-CoA + Carboxybiotin-carboxyl-carrier protein → Malonyl-CoA + Holo-[carboxylase]  (cytosol)
   Genes: HLASA_RS08205

43. RNA transcription
   → RNA transcription  (cytosol)
   Genes: HLASA_RS05355

44. isohexadecanoyl-CDPdiacylglycerol:sn-glycerol-3-phosphate 3-phosphatidyltransferase, EC 2.7.8.5
   Glycerol-3-phosphate + CDP-1,2-diisohexadecanoylglycerol ⇌ CMP + Diisohexadecanoylphosphatidylglycerophosphate  (cytosol)
   Genes: HLASA_RS07495

45. aminopeptidase, EC 3.4.13.18
   H2O + Ala-Leu → L-Alanine + L-Leucine  (cytosol)
   Genes: map [HLASA_RS09300]

46. Protein biosynthesis
   → Protein biosynthesis  (cytosol)
   Genes: hisS [HLASA_RS00800] and thrS [HLASA_RS09225] and HLASA_RS10160 and argS [HLASA_RS01060] and ileS [HLASA_RS00680] and HLASA_RS10090 and alaS [HLASA_RS10370] and pheS [HLASA_RS10085] and gatA [HLASA_RS06350] and leuS [HLASA_RS10125] and HLASA_RS06990 and metG [HLASA_RS03110] and HLASA_RS01345 and serS [HLASA_RS09700] and cysS [HLASA_RS06265] and aspS [HLASA_RS02835] and gatB [HLASA_RS03160] and gatC [HLASA_RS06355] and pheT [HLASA_RS10080]

47. 14-methyl-3-oxo-pentadecanoyl-ACP:NADP+ oxidoreductase, EC 1.1.1.0
   NADPH + H+ + 14-methyl-3-oxo-pentadecanoyl-ACP ⇌ NADP + 14-methyl-3-hydroxy-pentadecanoyl-ACP  (cytosol)
   Genes: HLASA_RS04965 and HLASA_RS10385 and HLASA_RS06645 and HLASA_RS07535

48. 2-Acetolactate methylmutase, EC 5.4.99.3
   ALCTT ⇌ 2-Oxo-3-hydroxyisovalerate  (cytosol)
   Genes: ilvC [HLASA_RS09015]

49. rxn04132
   H2O + 5-Hydroxyisourate → CO2 + H+ + (R)-Allantoin  (cytosol)

50. isopentadecanoyl-CDPdiacylglycerol-serine O-phosphatidyltransferase, EC 2.7.8.8
   L-Serine + CDP-1,2-diisopentadecanoylglycerol → CMP + 2 H+ + Diisopentadecanoylphosphatidylserine  (cytosol)
   Genes: HLASA_RS05580

51. isopentadecanoyl-phosphatidylserine decarboxylase, EC 4.1.1.65
   2 H+ + Diisopentadecanoylphosphatidylserine ⇌ CO2 + Diisopentadecanoylphosphatidylethanolamine  (cytosol)
   Genes: HLASA_RS10320

52. malonate carboxy-lyase (biotin-independent/biotin-dependent), EC 4.1.1.88, 4.1.1.89
   H+ + Malonate → CO2 + Acetate  (cytosol)
   Genes: HLASA_RS08165

53. 4a-hydroxytetrahydrobiopterin hydro-lyase, EC 4.2.1.96
   4a-Hydroxytetrahydrobiopterin ⇌ H2O + Dihydrobiopterin  (cytosol)
   Genes: HLASA_RS01395

54. D-glucose-6-phosphate aldose-ketose-isomerase, EC 5.3.1.9
   D-glucose-6-phosphate ⇌ D-fructose-6-phosphate  (cytosol)
   Genes: HLASA_RS00870

55. Dihydrolipoamide:NAD+ oxidoreductase, EC 1.8.1.4
   NAD + Dihydrolipoamide ⇌ NADH + H+ + Lipoamide  (cytosol)
   Genes: HLASA_RS01185

56. 6-methyl-3-oxo-heptanoyl-ACP:NADP+ oxidoreductase, EC 1.1.1.0
   NADPH + H+ + 6-methyl-3-oxo-heptanoyl-ACP ⇌ NADP + 6-methyl-3-hydroxy-heptanoyl-ACP  (cytosol)
   Genes: HLASA_RS04965 and HLASA_RS10385 and HLASA_RS06645 and HLASA_RS07535

57. rxn04133
   H2O + 5-Hydroxyisourate → CO2 + H+ + Allantoin  (cytosol)

58. isotetradecanoyl-CDPdiacylglycerol:sn-glycerol-3-phosphate 3-phosphatidyltransferase, EC 2.7.8.5
   Glycerol-3-phosphate + CDP-1,2-diisotetradecanoylglycerol ⇌ CMP + Diisotetradecanoylphosphatidylglycerophosphate  (cytosol)
   Genes: HLASA_RS07495

59. 12-methyl-3-oxo-tridecanoyl-ACP:NADP+ oxidoreductase, EC 1.1.1.0
   NADPH + H+ + 12-methyl-3-oxo-tridecanoyl-ACP ⇌ NADP + 12-methyl-3-hydroxy-tridecanoyl-ACP  (cytosol)
   Genes: HLASA_RS04965 and HLASA_RS10385 and HLASA_RS06645 and HLASA_RS07535

60. coproporphyrinogen oxidase
   2 O2 + 2 H+ + CoproporphyrinogenIII → 2 CO2 + 2 H2O2 + ProtoporphyrinogenIX  (cytosol)

61. 5-formyltetrahydrofolate cyclo-ligase
   2 H2O + ATP + 10-Formyltetrahydrofolate → O2 + ADP + Phosphate + H+ + 5-Methyltetrahydrofolate  (cytosol)

62. 2-octaprenyl-6-methoxyphenol hydroxylase
   O2 + 2-Octaprenyl-6-methoxyphenol → H2O + 2-Octaprenyl-6-methoxy-1,4-benzoquinone  (cytosol)

63. 4-hydroxy-benzyl-alcohol dehydrogenase
   NAD + 4-Hydroxy-benzylalcohol → NADH + H+ + p-Hydroxybenzaldehyde  (cytosol)

64. 2-octaprenylphenol hydroxylase
   O2 + 2 2-Octaprenylphenol → 2 2-Octaprenyl-6-hydroxyphenol  (cytosol)

65. stearoyl-cardiolipin synthase
   2 Phosphatidylglycerol dioctadecanoyl → Glycerol + Stearoylcardiolipin (B. subtilis)  (cytosol)

66. stearoyl-1-acylglycerol-3-phosphate O-acyltransferase, EC 2.3.1.51
   H+ + strcoa + 1-octadecanoyl-sn-glycerol 3-phosphate → CoA + 1,2-dioctadecanoyl-sn-glycerol 3-phosphate  (cytosol)

67. rxn12008, EC 2.5.1.-
   Isopentenyldiphosphate + all-trans-Heptaprenyl diphosphate → PPi + H+ + Farnesylfarnesylgeraniol  (cytosol)

68. Methyltransferase, EC 2.1.1.-
   S-Adenosyl-L-methionine + Tetrahydropteroyltri-L-glutamate → S-Adenosyl-homocysteine + H+ + 5-Methyltetrahydropteroyltri-L-glutamate  (cytosol)
   Genes: HLASA_RS08050 and HLASA_RS08055

69. rxn12060
   2 S-Adenosyl-homocysteine + 2 H+ + Theophylline → 2 S-Adenosyl-L-methionine + XAN  (cytosol)

70. Spermidine synthase
   S-Adenosyl-L-methionine + Putrescine → CO2 + 5-Methylthioadenosine + Spermidine  (cytosol)

71. S-Adenosyl-L-methionine hydrolase, EC 3.3.1.2
   H+ + 5-Methylthioadenosine + L-Homoserine → H2O + S-Adenosyl-L-methionine  (cytosol)

72. 13-methyl-3-oxo-tetra-decanoyl-ACP:NADP+ oxidoreductase, EC 1.1.1.0
   NADPH + H+ + 13-methyl-3-oxo-tetra-decanoyl-ACP ⇌ NADP + 13-methyl-3-hydroxy-tetra-decanoyl-ACP  (cytosol)
   Genes: HLASA_RS04965 and HLASA_RS10385 and HLASA_RS06645 and HLASA_RS07535

73. 13-methyl-3-hydroxy-tetra-decanoyl-ACP hydro-lyase, EC 4.2.1.0
   13-methyl-3-hydroxy-tetra-decanoyl-ACP → H2O + 13-methyl-trans-tetra-dec-2-enoyl-ACP  (cytosol)

74. 13-methyl-trans-tetra-dec-2-enoyl-ACP:NAD+ oxidoreductase (A-specific), EC 1.3.1.0
   NADH + H+ + 13-methyl-trans-tetra-dec-2-enoyl-ACP → NAD + 13-methyl-tetra-decanoyl-ACP  (cytosol)

75. 13-methyl-tetra-decanoyl-ACP:malonyl-[acyl-carrier-protein] C-acyltransferase (decarboxylating), EC 2.3.1.0
   Malonyl-acyl-carrierprotein- + 13-methyl-tetra-decanoyl-ACP → CO2 + ACP + 15-methyl-3-oxo-hexa-decanoyl-ACP  (cytosol)

76. 2-methylbutanoyl-CoA:[acyl-carrier-protein] transferase, EC 2.3.1.0
   2-Methylbutyryl-CoA + ACP → CoA + H+ + 2-methylbutyryl-ACP  (cytosol)

77. 4-methyl-3-oxo-hexanoyl-ACP:malonyl-[acyl-carrier-protein] C-acyltransferase (decarboxylating), EC 2.3.1.0
   Malonyl-acyl-carrierprotein- + 2-methylbutyryl-ACP → CO2 + ACP + 4-methyl-3-oxo-hexanoyl-ACP  (cytosol)

78. 3-methylbutanoyl-CoA:[acyl-carrier-protein] transferase, EC 2.3.1.0
   Isovaleryl-CoA + ACP → CoA + H+ + isovaleryl-ACP  (cytosol)

79. 3-methylbutanoyl-ACP:malonyl-[acyl-carrier-protein] C-acyltransferase (decarboxylating), EC 2.3.1.0
   Malonyl-acyl-carrierprotein- + isovaleryl-ACP → CO2 + ACP + 5-methyl-3-oxo-hexanoyl-ACP  (cytosol)

80. 5-methyl-3-oxo-hexanoyl-ACP:NADP+ oxidoreductase, EC 1.1.1.0
   NADPH + H+ + 5-methyl-3-oxo-hexanoyl-ACP ⇌ NADP + 5-methyl-3-hydroxy-hexanoyl-ACP  (cytosol)
   Genes: HLASA_RS04965 and HLASA_RS10385 and HLASA_RS06645 and HLASA_RS07535

81. 5-methyl-3-hydroxy-hexanoyl-ACP hydro-lyase, EC 4.2.1.0
   5-methyl-3-hydroxy-hexanoyl-ACP → H2O + 5-methyl-trans-hex-2-enoyl-ACP  (cytosol)

82. 5-methyl-trans-hex-2-enoyl-ACP:NAD+ oxidoreductase (A-specific), EC 1.3.1.0
   NADH + H+ + 5-methyl-trans-hex-2-enoyl-ACP → NAD + 5-methyl-hexanoyl-ACP  (cytosol)

83. 5-methyl-hexanoyl-ACP:malonyl-[acyl-carrier-protein] C-acyltransferase (decarboxylating), EC 2.3.1.0
   Malonyl-acyl-carrierprotein- + 5-methyl-hexanoyl-ACP → CO2 + ACP + 7-methyl-3-oxo-octanoyl-ACP  (cytosol)

84. 7-methyl-3-oxo-octanoyl-ACP:NADP+ oxidoreductase, EC 1.1.1.0
   NADPH + H+ + 7-methyl-3-oxo-octanoyl-ACP ⇌ NADP + 7-methyl-3-hydroxy-octanoyl-ACP  (cytosol)
   Genes: HLASA_RS04965 and HLASA_RS10385 and HLASA_RS06645 and HLASA_RS07535

85. 7-methyl-3-hydroxy-octanoyl-ACP hydro-lyase, EC 4.2.1.0
   7-methyl-3-hydroxy-octanoyl-ACP → H2O + 7-methyl-trans-oct-2-enoyl-ACP  (cytosol)

86. 7-methyl-trans-oct-2-enoyl-ACP:NAD+ oxidoreductase (A-specific), EC 1.3.1.0
   NADH + H+ + 7-methyl-trans-oct-2-enoyl-ACP → NAD + 7-methyl-octanoyl-ACP  (cytosol)

87. 7-methyl-octanoyl-ACP:malonyl-[acyl-carrier-protein] C-acyltransferase (decarboxylating), EC 2.3.1.0
   Malonyl-acyl-carrierprotein- + 7-methyl-octanoyl-ACP → CO2 + ACP + 9-methyl-3-oxo-decanoyl-ACP  (cytosol)

88. 9-methyl-3-oxo-decanoyl-ACP:NADP+ oxidoreductase, EC 1.1.1.0
   NADPH + H+ + 9-methyl-3-oxo-decanoyl-ACP ⇌ NADP + 9-methyl-3-hydroxy-decanoyl-ACP  (cytosol)
   Genes: HLASA_RS04965 and HLASA_RS10385 and HLASA_RS06645 and HLASA_RS07535

89. 9-methyl-3-hydroxy-decanoyl-ACP hydro-lyase, EC 4.2.1.0
   9-methyl-3-hydroxy-decanoyl-ACP → H2O + 9-methyl-trans-dec-2-enoyl-ACP  (cytosol)

90. 9-methyl-trans-dec-2-enoyl-ACP:NAD+ oxidoreductase (A-specific), EC 1.3.1.0
   NADH + H+ + 9-methyl-trans-dec-2-enoyl-ACP → NAD + 9-methyl-decanoyl-ACP  (cytosol)

91. 9-methyl-decanoyl-ACP:malonyl-[acyl-carrier-protein] C-acyltransferase (decarboxylating), EC 2.3.1.0
   Malonyl-acyl-carrierprotein- + 9-methyl-decanoyl-ACP → CO2 + ACP + 11-methyl-3-oxo-dodecanoyl-ACP  (cytosol)

92. 11-methyl-3-oxo-dodecanoyl-ACP:NADP+ oxidoreductase, EC 1.1.1.0
   NADPH + H+ + 11-methyl-3-oxo-dodecanoyl-ACP ⇌ NADP + 11-methyl-3-hydroxy-dodecanoyl-ACP  (cytosol)
   Genes: HLASA_RS04965 and HLASA_RS10385 and HLASA_RS06645 and HLASA_RS07535

93. 11-methyl-3-hydroxy-dodecanoyl-ACP hydro-lyase, EC 4.2.1.0
   11-methyl-3-hydroxy-dodecanoyl-ACP → H2O + 11-methyl-trans-dodec-2-enoyl-ACP  (cytosol)

94. 11-methyl-trans-dodec-2-enoyl-ACP:NAD+ oxidoreductase (A-specific), EC 1.3.1.0
   NADH + H+ + 11-methyl-trans-dodec-2-enoyl-ACP → NAD + 11-methyl-dodecanoyl-ACP  (cytosol)

95. 11-methyl-dodecanoyl-ACP:malonyl-[acyl-carrier-protein] C-acyltransferase (decarboxylating), EC 2.3.1.0
   Malonyl-acyl-carrierprotein- + 11-methyl-dodecanoyl-ACP → CO2 + ACP + 13-methyl-3-oxo-tetra-decanoyl-ACP  (cytosol)

96. 4-methyl-3-oxo-hexanoyl-ACP:NADP+ oxidoreductase, EC 1.1.1.0
   NADPH + H+ + 4-methyl-3-oxo-hexanoyl-ACP ⇌ NADP + 4-methyl-3-hydroxy-hexanoyl-ACP  (cytosol)
   Genes: HLASA_RS04965 and HLASA_RS10385 and HLASA_RS06645 and HLASA_RS07535

97. 4-methyl-3-hydroxy-hexanoyl-ACP hydro-lyase, EC 4.2.1.0
   4-methyl-3-hydroxy-hexanoyl-ACP → H2O + 4-methyl-trans-hex-2-enoyl-ACP  (cytosol)

98. 4-methyl-trans-hex-2-enoyl-ACP:NAD+ oxidoreductase (A-specific), EC 1.3.1.0
   NADH + H+ + 4-methyl-trans-hex-2-enoyl-ACP → NAD + 4-methyl-hexanoyl-ACP  (cytosol)

99. 4-methyl-hexanoyl-ACP:malonyl-[acyl-carrier-protein] C-acyltransferase (decarboxylating), EC 2.3.1.0
   Malonyl-acyl-carrierprotein- + 4-methyl-hexanoyl-ACP → CO2 + ACP + 6-methyl-3-oxo-octanoyl-ACP  (cytosol)

100. 6-methyl-3-oxo-octanoyl-ACP:NADP+ oxidoreductase, EC 1.1.1.0
   NADPH + H+ + 6-methyl-3-oxo-octanoyl-ACP ⇌ NADP + 6-methyl-3-hydroxy-octanoyl-ACP  (cytosol)
   Genes: HLASA_RS04965 and HLASA_RS10385 and HLASA_RS06645 and HLASA_RS07535

101. 6-methyl-3-hydroxy-octanoyl-ACP hydro-lyase, EC 4.2.1.0
   6-methyl-3-hydroxy-octanoyl-ACP → H2O + 6-methyl-trans-oct-2-enoyl-ACP  (cytosol)

102. 6-methyl-trans-oct-2-enoyl-ACP:NAD+ oxidoreductase (A-specific), EC 1.3.1.0
   NADH + H+ + 6-methyl-trans-oct-2-enoyl-ACP → NAD + 6-methyl-octanoyl-ACP  (cytosol)

103. 6-methyl-octanoyl-ACP:malonyl-[acyl-carrier-protein] C-acyltransferase (decarboxylating), EC 2.3.1.0
   Malonyl-acyl-carrierprotein- + 6-methyl-octanoyl-ACP → CO2 + ACP + 8-methyl-3-oxo-decanoyl-ACP  (cytosol)

104. 8-methyl-3-oxo-decanoyl-ACP:NADP+ oxidoreductase, EC 1.1.1.0
   NADPH + H+ + 8-methyl-3-oxo-decanoyl-ACP ⇌ NADP + 8-methyl-3-hydroxy-decanoyl-ACP  (cytosol)
   Genes: HLASA_RS04965 and HLASA_RS10385 and HLASA_RS06645 and HLASA_RS07535

105. 8-methyl-3-hydroxy-decanoyl-ACP hydro-lyase, EC 4.2.1.0
   8-methyl-3-hydroxy-decanoyl-ACP → H2O + 8-methyl-trans-dec-2-enoyl-ACP  (cytosol)

106. 8-methyl-trans-dec-2-enoyl-ACP:NAD+ oxidoreductase (A-specific), EC 1.3.1.0
   NADH + H+ + 8-methyl-trans-dec-2-enoyl-ACP → NAD + 8-methyl-decanoyl-ACP  (cytosol)

107. 8-methyl-decanoyl-ACP:malonyl-[acyl-carrier-protein] C-acyltransferase (decarboxylating), EC 2.3.1.0
   Malonyl-acyl-carrierprotein- + 8-methyl-decanoyl-ACP → CO2 + ACP + 10-methyl-3-oxo-dodecanoyl-ACP  (cytosol)

108. 10-methyl-3-oxo-dodecanoyl-ACP:NADP+ oxidoreductase, EC 1.1.1.0
   NADPH + H+ + 10-methyl-3-oxo-dodecanoyl-ACP ⇌ NADP + 10-methyl-3-hydroxy-dodecanoyl-ACP  (cytosol)
   Genes: HLASA_RS04965 and HLASA_RS10385 and HLASA_RS06645 and HLASA_RS07535

109. 10-methyl-3-hydroxy-dodecanoyl-ACP hydro-lyase, EC 4.2.1.0
   10-methyl-3-hydroxy-dodecanoyl-ACP → H2O + 10-methyl-trans-dodec-2-enoyl-ACP  (cytosol)

110. 10-methyl-trans-dodec-2-enoyl-ACP:NAD+ oxidoreductase (A-specific), EC 1.3.1.0
   NADH + H+ + 10-methyl-trans-dodec-2-enoyl-ACP → NAD + 10-methyl-dodecanoyl-ACP  (cytosol)

111. 10-methyl-dodecanoyl-ACP:malonyl-[acyl-carrier-protein] C-acyltransferase (decarboxylating), EC 2.3.1.0
   Malonyl-acyl-carrierprotein- + 10-methyl-dodecanoyl-ACP → CO2 + ACP + 12-methyl-3-oxo-tetra-decanoyl-ACP  (cytosol)

112. 12-methyl-3-oxo-tetra-decanoyl-ACP:NADP+ oxidoreductase, EC 1.1.1.0
   NADPH + H+ + 12-methyl-3-oxo-tetra-decanoyl-ACP ⇌ NADP + 12-methyl-3-hydroxy-tetra-decanoyl-ACP  (cytosol)
   Genes: HLASA_RS04965 and HLASA_RS10385 and HLASA_RS06645 and HLASA_RS07535

113. 12-methyl-3-hydroxy-tetra-decanoyl-ACP hydro-lyase, EC 4.2.1.0
   12-methyl-3-hydroxy-tetra-decanoyl-ACP → H2O + 12-methyl-trans-tetra-dec-2-enoyl-ACP  (cytosol)

114. 12-methyl-trans-tetra-dec-2-enoyl-ACP:NAD+ oxidoreductase (A-specific), EC 1.3.1.0
   NADH + H+ + 12-methyl-trans-tetra-dec-2-enoyl-ACP → NAD + 12-methyl-tetra-decanoyl-ACP  (cytosol)

115. 12-methyl-tetra-decanoyl-ACP:malonyl-[acyl-carrier-protein] C-acyltransferase (decarboxylating), EC 2.3.1.0
   Malonyl-acyl-carrierprotein- + 12-methyl-tetra-decanoyl-ACP → CO2 + ACP + 14-methyl-3-oxo-hexa-decanoyl-ACP  (cytosol)

116. 14-methyl-3-oxo-hexa-decanoyl-ACP:NADP+ oxidoreductase, EC 1.1.1.0
   NADPH + H+ + 14-methyl-3-oxo-hexa-decanoyl-ACP ⇌ NADP + 14-methyl-3-hydroxy-hexa-decanoyl-ACP  (cytosol)
   Genes: HLASA_RS04965 and HLASA_RS10385 and HLASA_RS06645 and HLASA_RS07535

117. 14-methyl-3-hydroxy-hexa-decanoyl-ACP hydro-lyase, EC 4.2.1.0
   14-methyl-3-hydroxy-hexa-decanoyl-ACP → H2O + 14-methyl-trans-hexa-dec-2-enoyl-ACP  (cytosol)

118. 14-methyl-trans-hexa-dec-2-enoyl-ACP:NAD+ oxidoreductase (A-specific), EC 1.3.1.0
   NADH + H+ + 14-methyl-trans-hexa-dec-2-enoyl-ACP → NAD + 14-methyl-hexa-decanoyl-ACP  (cytosol)

119. 14-methyl-hexa-decanoyl-ACP:[acyl-carrier-protein] transferase, EC 2.3.1.0
   CoA + 2 H+ + 14-methyl-hexa-decanoyl-ACP → fa12coa + ACP  (cytosol)

120. anteisoheptadecanoyl-1-acylglycerol-3-phosphate O-acyltransferase, EC 2.3.1.51
   fa12coa + 1-anteisoheptadecanoyl-sn-glycerol 3-phosphate → CoA + H+ + 1,2-dianteisoheptadecanoyl-sn-glycerol 3-phosphate  (cytosol)

121. anteisoheptadecanoyl-phosphatidate cytidylyltransferase, EC 2.7.7.41
   CTP + 1,2-dianteisoheptadecanoyl-sn-glycerol 3-phosphate → PPi + H+ + CDP-1,2-dianteisoheptadecanoylglycerol  (cytosol)

122. anteisoheptadecanoyl-CDPdiacylglycerol-serine O-phosphatidyltransferase, EC 2.7.8.8
   L-Serine + CDP-1,2-dianteisoheptadecanoylglycerol → CMP + 2 H+ + Dianteisoheptadecanoylphosphatidylserine  (cytosol)
   Genes: HLASA_RS05580

123. anteisoheptadecanoyl-phosphatidylserine decarboxylase, EC 4.1.1.65
   2 H+ + Dianteisoheptadecanoylphosphatidylserine ⇌ CO2 + Dianteisoheptadecanoylphosphatidylethanolamine  (cytosol)
   Genes: HLASA_RS10320

124. anteisoheptadecanoyl-CDPdiacylglycerol:sn-glycerol-3-phosphate 3-phosphatidyltransferase, EC 2.7.8.5
   Glycerol-3-phosphate + CDP-1,2-dianteisoheptadecanoylglycerol ⇌ CMP + Dianteisoheptadecanoylphosphatidylglycerophosphate  (cytosol)
   Genes: HLASA_RS07495

125. anteisoheptadecanoyl-Phosphatidylglycerophosphate phosphohydrolase, EC 3.1.3.27
   H2O + Dianteisoheptadecanoylphosphatidylglycerophosphate → Phosphate + H+ + Dianteisoheptadecanoylphosphatidylglycerol  (cytosol)

126. anteisoheptadecanoyl-cardiolipin synthase
   2 Dianteisoheptadecanoylphosphatidylglycerol → Glycerol + Anteisoheptadecanoylcardiolipin (B. subtilis)  (cytosol)

127. anteisoheptadecanoyl-glycerol-3-phosphate O-acyltransferase, EC 2.3.1.15
   Glycerol-3-phosphate + fa12coa → CoA + 1-anteisoheptadecanoyl-sn-glycerol 3-phosphate  (cytosol)

128. 15-methyl-3-oxo-hexa-decanoyl-ACP:NADP+ oxidoreductase, EC 1.1.1.0
   NADPH + H+ + 15-methyl-3-oxo-hexa-decanoyl-ACP ⇌ NADP + 15-methyl-3-hydroxy-hexa-decanoyl-ACP  (cytosol)
   Genes: HLASA_RS04965 and HLASA_RS10385 and HLASA_RS06645 and HLASA_RS07535

129. 15-methyl-3-hydroxy-hexa-decanoyl-ACP hydro-lyase, EC 4.2.1.0
   15-methyl-3-hydroxy-hexa-decanoyl-ACP → H2O + 15-methyl-trans-hexa-dec-2-enoyl-ACP  (cytosol)

130. 15-methyl-trans-hexa-dec-2-enoyl-ACP:NAD+ oxidoreductase (A-specific), EC 1.3.1.0
   NADH + H+ + 15-methyl-trans-hexa-dec-2-enoyl-ACP → NAD + 15-methyl-hexa-decanoyl-ACP  (cytosol)

131. 15-methyl-hexa-decanoyl-ACP:[acyl-carrier-protein] transferase, EC 2.3.1.0
   CoA + 2 H+ + 15-methyl-hexa-decanoyl-ACP → fa11coa + ACP  (cytosol)

132. isoheptadecanoyl-glycerol-3-phosphate O-acyltransferase, EC 2.3.1.15
   Glycerol-3-phosphate + fa11coa → CoA + 1-isoheptadecanoyl-sn-glycerol 3-phosphate  (cytosol)

133. isoheptadecanoyl-1-acylglycerol-3-phosphate O-acyltransferase, EC 2.3.1.51
   fa11coa + 1-isoheptadecanoyl-sn-glycerol 3-phosphate → CoA + H+ + 1,2-diisoheptadecanoyl-sn-glycerol 3-phosphate  (cytosol)

134. isoheptadecanoyl-phosphatidate cytidylyltransferase, EC 2.7.7.41
   CTP + 1,2-diisoheptadecanoyl-sn-glycerol 3-phosphate → PPi + H+ + CDP-1,2-diisoheptadecanoylglycerol  (cytosol)

135. isoheptadecanoyl-CDPdiacylglycerol-serine O-phosphatidyltransferase, EC 2.7.8.8
   L-Serine + CDP-1,2-diisoheptadecanoylglycerol → CMP + 2 H+ + Diisoheptadecanoylphosphatidylserine  (cytosol)
   Genes: HLASA_RS05580

136. isoheptadecanoyl-phosphatidylserine decarboxylase, EC 4.1.1.65
   2 H+ + Diisoheptadecanoylphosphatidylserine ⇌ CO2 + Diisoheptadecanoylphosphatidylethanolamine  (cytosol)
   Genes: HLASA_RS10320

137. isoheptadecanoyl-CDPdiacylglycerol:sn-glycerol-3-phosphate 3-phosphatidyltransferase, EC 2.7.8.5
   Glycerol-3-phosphate + CDP-1,2-diisoheptadecanoylglycerol ⇌ CMP + Diisoheptadecanoylphosphatidylglycerophosphate  (cytosol)
   Genes: HLASA_RS07495

138. isoheptadecanoyl-Phosphatidylglycerophosphate phosphohydrolase, EC 3.1.3.27
   H2O + Diisoheptadecanoylphosphatidylglycerophosphate → Phosphate + H+ + Diisoheptadecanoylphosphatidylglycerol  (cytosol)

139. isoheptadecanoyl-cardiolipin synthase
   2 Diisoheptadecanoylphosphatidylglycerol → Glycerol + Isoheptadecanoylcardiolipin (B. subtilis)  (cytosol)

140. peptide-methionine:thioredoxin-disulfide S-oxidoreductase, EC 1.8.4.12
   H2O + trdox + Peptide-L-methionine ⇌ trdrd + Peptide-L-methionine (R)-S-oxide  (cytosol)
   Genes: msrB [HLASA_RS02340]

141. hydrogen peroxide reductase (thioredoxin), EC 1.11.1.-
   H2O2 + trdrd → 2 H2O + trdox  (cytosol)
   Genes: trxA [HLASA_RS06095] and HLASA_RS01965

Genes: acnA, gyrB, gyrA, ligA, HLASA_RS03145, smc, HLASA_RS03170, dnaG, HLASA_RS05580, map, HLASA_RS07495, HLASA_RS08050, HLASA_RS08055, HLASA_RS04965, HLASA_RS10385, HLASA_RS06645, HLASA_RS07535, HLASA_RS09370, HLASA_RS02400, HLASA_RS02385, HLASA_RS02390, HLASA_RS02395, HLASA_RS05975, purE, thiC, HLASA_RS08205, HLASA_RS10320, HLASA_RS05355, hisS, thrS, HLASA_RS10160, argS, ileS, HLASA_RS10090, alaS, pheS, gatA, leuS, HLASA_RS06990, metG, HLASA_RS01345, serS, cysS, aspS, gatB, gatC, pheT, HLASA_RS03710, HLASA_RS05990, HLASA_RS10695, HLASA_RS08925, HLASA_RS02675, HLASA_RS03245, HLASA_RS07120, ilvC, HLASA_RS08165, msrB, HLASA_RS01395, HLASA_RS00870, HLASA_RS01185, ilvN, trxA, HLASA_RS01965